Organism: Pelodictyon phaeoclathratiforme BU-1. Proteins placed by automatic annotation (unreviewed entries).

Sub-pathway: UDP from UMP (UMPK route)
Step 1 of 1: UMP kinase (EC 2.7.4.22). Genes: pyrH (Ppha_2351, B4SEC5)
  UMP + ATP = UDP + ADP [RHEA:24400]

Pathway: CTP biosynthesis via de novo pathway (pyrimidine metabolism) in Pelodictyon phaeoclathratiforme BU-1.
